AMP biosynthesis via de novo pathway in Tenacibaculum jejuense

Class: Purine metabolism. Proteins placed by automatic annotation (unreviewed entries).

Sub-pathway: AMP from IMP
Step 1 of 2: adenylosuccinate synthase (EC 6.3.4.4). Genes: purA (TJEJU_2447, A0A238UAK7), purA (TJEJU_2355, A0A238UC96)
  IMP + L-aspartate + GTP = N(6)-(1,2-dicarboxyethyl)-AMP + GDP + phosphate + 2 H(+) [RHEA:15753]
Step 2 of 2: adenylosuccinate lyase (EC 4.3.2.2). Genes: purB (TJEJU_2418, A0A238UA68)
  N(6)-(1,2-dicarboxyethyl)-AMP = fumarate + AMP [RHEA:16853]
  (2S)-2-[5-amino-1-(5-phospho-beta-D-ribosyl)imidazole-4-carboxamido]succinate = 5-amino-1-(5-phospho-beta-D-ribosyl)imidazole-4-carboxamide + fumarate [RHEA:23920]
